Siroheme biosynthesis in Aeromonas sobria

Class: Porphyrin-containing compound metabolism. Proteins placed by automatic annotation (unreviewed entries).

Sub-pathway: precorrin-2 from uroporphyrinogen III
Step 1 of 1: uroporphyrinogen-III C-methyltransferase (EC 2.1.1.107); sirohydrochlorin ferrochelatase (EC 4.99.1.4); precorrin-2 dehydrogenase (EC 1.3.1.76). Genes: cobA (CJP16_18380, A0A2N3IQK4)
  uroporphyrinogen III + 2 S-adenosyl-L-methionine = precorrin-2 + 2 S-adenosyl-L-homocysteine + H(+) [RHEA:32459]
  siroheme + 2 H(+) = sirohydrochlorin + Fe(2+) [RHEA:24360]
  precorrin-2 + NAD(+) = sirohydrochlorin + NADH + 2 H(+) [RHEA:15613]
